D-alanine biosynthesis in Cohnella lubricantis

Class: Amino-acid biosynthesis. Proteins placed by automatic annotation (unreviewed entries).

Sub-pathway: D-alanine from L-alanine
Step 1 of 1: alanine racemase (EC 5.1.1.1). Genes: alr (H4Q31_06960, A0A841TCH4)
  L-alanine = D-alanine [RHEA:20249]
